D-ribose degradation in Methylobrevis pamukkalensis

Class: Carbohydrate metabolism. Proteins placed by automatic annotation (unreviewed entries).

Sub-pathway: D-ribose 5-phosphate from beta-D-ribopyranose
Step 2 of 2: ribokinase (EC 2.7.1.15). Genes: rbsK_1 (A6302_02126, A0A1E3H2K3)
  D-ribose + ATP = D-ribose 5-phosphate + ADP + H(+) [RHEA:13697]
